MapMan bin: Multi-process regulation > TOR (Target Of Rapamycin) signalling > protein kinase (YAK1)
Species: Daucus carota
Database: MapMan bin assignment (PLAZA 5.0)
Identifier: 27.10.3
Parent bin: Multi-process regulation > TOR (Target Of Rapamycin) signalling

Genes assigned to this bin (1):
- DCAR_020436
